Cell cycle organisation > mitosis and meiosis > meiotic recombination > meiotic double strand break initiation
Anthoceros agrestis, MapMan bin assignment (PLAZA 5.0)

Identifier: 13.3.5.2
Parent bin: Cell cycle organisation > mitosis and meiosis > meiotic recombination
Child terms with annotated genes: Cell cycle organisation > mitosis and meiosis > meiotic recombination > meiotic double strand break initiation > meiotic topoisomerase-VI complex (3)

Cell cycle organisation > mitosis and meiosis > meiotic recombination > meiotic double strand break initiation > meiotic topoisomerase-VI complex (3):
AagrBONN_evm.TU.Sc2ySwM_228.567 AagrBONN_evm.TU.Sc2ySwM_362.1883 AagrBONN_evm.TU.Sc2ySwM_362.2494
